Aminoacyl-tRNA synthetases in Gordonia KTR9

Genome GCF_000143885.2 (Actinomycetota); 21 of 26 orthologous groups present.

- AlaS, Alanyl-tRNA synthetase (COG0013; EC 6.1.1.7): KTR9_RS12405 (WP_014926630.1, 891 aa)
- ArgS, Arginyl-tRNA synthetase (COG0018; EC 6.1.1.19): KTR9_RS10300 (WP_010842964.1, 550 aa)
- AspS, Aspartyl-tRNA synthetase (COG0173; EC 6.1.1.12): KTR9_RS12375 (WP_014926625.1, 610 aa)
- CysS, Cysteinyl-tRNA synthetase (COG0215; EC 6.1.1.16): KTR9_RS05220 (WP_010842070.1, 463 aa), KTR9_RS12980 (WP_014926721.1, 416 aa)
- GatA, Asp-tRNAAsn/Glu-tRNAGln amidotransferase A subunit or related amidase (COG0154; EC 6.3.5.7): KTR9_RS03790 (WP_014925284.1, 470 aa), KTR9_RS09880 (WP_014926267.1, 431 aa), KTR9_RS13925 (WP_014926887.1, 404 aa), KTR9_RS16985 (WP_014927396.1, 475 aa), KTR9_RS17735 (WP_014927509.1, 501 aa), KTR9_RS20405 (WP_014927943.1, 557 aa), KTR9_RS21365 (WP_014928074.1, 468 aa), KTR9_RS23180 (WP_014928403.1, 589 aa), KTR9_RS23975 (WP_014928542.1, 492 aa)
- GatB, Asp-tRNAAsn/Glu-tRNAGln amidotransferase B subunit (COG0064): KTR9_RS17700 (WP_010841333.1, 501 aa)
- GatC, Asp-tRNAAsn/Glu-tRNAGln amidotransferase C subunit (COG0721): KTR9_RS17740 (WP_010841341.1, 103 aa)
- GRS1, Glycyl-tRNA synthetase (COG0423; EC 6.1.1.14): KTR9_RS17020 (WP_010841215.1, 461 aa)
- HisS, Histidyl-tRNA synthetase (COG0124; EC 6.1.1.21): KTR9_RS12345 (WP_014926620.1, 421 aa)
- IleS, Isoleucyl-tRNA synthetase (COG0060; EC 6.1.1.5): KTR9_RS16270 (WP_014927283.1, 1065 aa)
- LeuS, Leucyl-tRNA synthetase (COG0495; EC 6.1.1.4): KTR9_RS24900 (WP_014928701.1, 960 aa)
- LysU, Lysyl-tRNA synthetase (class II) (COG1190; EC 6.1.1.6): KTR9_RS01400 (WP_044505618.1, 1137 aa), KTR9_RS20930 (WP_014928002.1, 522 aa)
- MetG, Methionyl-tRNA synthetase (COG0143; EC 6.1.1.10): KTR9_RS08130 (WP_044506264.1, 524 aa)
- PheS, Phenylalanyl-tRNA synthetase alpha subunit (COG0016; EC 6.1.1.20): KTR9_RS14860 (WP_010844361.1, 350 aa)
- PheT, Phenylalanyl-tRNA synthetase beta subunit (COG0072; EC 6.1.1.20): KTR9_RS14855 (WP_014927043.1, 825 aa)
- ProS, Prolyl-tRNA synthetase (COG0442; EC 6.1.1.15): KTR9_RS11475 (WP_014926503.1, 576 aa)
- SerS, Seryl-tRNA synthetase (COG0172; EC 6.1.1.11): KTR9_RS01690 (WP_014924938.1, 419 aa)
- TrpS, Tryptophanyl-tRNA synthetase (COG0180; EC 6.1.1.2): KTR9_RS09560 (WP_014926219.1, 351 aa)
- TyrS, Tyrosyl-tRNA synthetase (COG0162; EC 6.1.1.1): KTR9_RS14800 (WP_014927037.1, 438 aa)
- ThrS, Threonyl-tRNA synthetase (COG0441; EC 6.1.1.3): KTR9_RS12225 (WP_014926605.1, 697 aa)
- ValS, Valyl-tRNA synthetase (COG0525; EC 6.1.1.9): KTR9_RS11020 (WP_148281272.1, 887 aa)
Not found in this genome: AsnS (COG0017), GlyS (COG0751), GlyQ (COG0752), LysS (COG1384), SepRS (COG2024)
